Coenzyme A biosynthesis in Ethanoligenens harbinense YUAN-3

Class: Cofactor biosynthesis. Proteins placed by automatic annotation (unreviewed entries).

Sub-pathway: CoA from (R)-pantothenate
Step 1 of 5: pantothenate kinase (EC 2.7.1.33). Genes: coaX (Ethha_2180, E6U417)
  (R)-pantothenate + ATP = (R)-4'-phosphopantothenate + ADP + H(+) [RHEA:16373]
Step 4 of 5: pantetheine-phosphate adenylyltransferase (EC 2.7.7.3). Genes: coaD (Ethha_2061, E6U3A6)
  (R)-4'-phosphopantetheine + ATP + H(+) = 3'-dephospho-CoA + diphosphate [RHEA:19801]
Step 5 of 5: dephospho-CoA kinase (EC 2.7.1.24). Genes: coaE (Ethha_2718, E6U7T8)
  3'-dephospho-CoA + ATP = ADP + CoA + H(+) [RHEA:18245]
